# External stimuli response > pathogen > pattern-triggered immunity (PTI) network > bacterial elicitor response > protein kinase (PCRK)

Organism: Asparagus officinalis
Source: MapMan bin assignment (PLAZA 5.0)

Genes assigned to this bin (3):
- evm.TU.AsparagusV1_01.694.V1.1
- evm.TU.AsparagusV1_04.1776.V1.1
- evm.TU.AsparagusV1_08.3525.V1.1

Identifier: 26.9.1.1.3
Parent bin: External stimuli response > pathogen > pattern-triggered immunity (PTI) network > bacterial elicitor response
